Organism: Sulfitobacter indolifex DSM 14862, genome GCF_022788655.1 (Alphaproteobacteria); 21 of 21 orthologous groups of one pathway present.

- RpsA, Ribosomal protein S1 (COG0539): DSM14862_RS11455 (WP_040701803.1, 554 aa)
- RpsB, Ribosomal protein S2 (COG0052): DSM14862_RS07480 (WP_007119642.1, 292 aa)
- RpsC, Ribosomal protein S3 (COG0092): DSM14862_RS02555 (WP_007118840.1, 235 aa)
- RpsD, Ribosomal protein S4 or related protein (COG0522): DSM14862_RS03230 (WP_007118979.1, 206 aa)
- RpsE, Ribosomal protein S5 (COG0098): DSM14862_RS02630 (WP_007118855.1, 193 aa)
- RpsF, Ribosomal protein S6 (COG0360): DSM14862_RS09135 (WP_007119975.1, 117 aa)
- RpsG, Ribosomal protein S7 (COG0049): DSM14862_RS02490 (WP_007118827.1, 156 aa)
- RpsH, Ribosomal protein S8 (COG0096): DSM14862_RS02615 (WP_007118852.1, 130 aa)
- RpsI, Ribosomal protein S9 (COG0103): DSM14862_RS06735 (WP_040701529.1, 166 aa)
- RpsJ, Ribosomal protein S10 (COG0051): DSM14862_RS02505 (WP_007118830.1, 106 aa)
- RpsK, Ribosomal protein S11 (COG0100): DSM14862_RS02660 (WP_007118861.1, 129 aa)
- RpsL, Ribosomal protein S12 (COG0048): DSM14862_RS02485 (WP_007118826.1, 123 aa)
- RpsM, Ribosomal protein S13 (COG0099): DSM14862_RS02655 (WP_007118860.1, 122 aa)
- RpsN, Ribosomal protein S14 (COG0199): DSM14862_RS02610 (WP_007118851.1, 101 aa)
- RpsO, Ribosomal protein S15P/S13E (COG0184): DSM14862_RS02100 (WP_007118755.1, 89 aa)
- RpsP, Ribosomal protein S16 (COG0228): DSM14862_RS14665 (WP_007118056.1, 128 aa)
- RpsQ, Ribosomal protein S17 (COG0186): DSM14862_RS02590 (WP_007118847.1, 81 aa)
- RpsR, Ribosomal protein S18 (COG0238): DSM14862_RS09140 (WP_005852865.1, 75 aa)
- RpsS, Ribosomal protein S19 (COG0185): DSM14862_RS02545 (WP_007118838.1, 92 aa)
- RpsT, Ribosomal protein S20 (COG0268): DSM14862_RS16035 (WP_007118330.1, 87 aa)
- RpsU, Ribosomal protein S21 (COG0828): DSM14862_RS01425 (WP_040700433.1, 66 aa), DSM14862_RS14945 (WP_007118112.1, 68 aa)

Pathway or system: Ribosome 30S subunit.
